menaquinol-10 biosynthesis in Hypericibacter adhaerens
Subsystem of Hypericibacter-adhaerens (paromita98/RECONSTRUCTION-OF-GENOME-SCALE-METABOLIC-MODEL), a genome-scale metabolic model of Hypericibacter adhaerens. It holds 3 reactions and 1 gene.

reaction | equation | compartment | EC | gene rule | PMID
rxn04674 | S-Adenosyl-L-methionine + Demethylphylloquinone → H+ + S-Adenosyl-homocysteine + Vitamin K1 | cytosol | 2.1.1.163 | NZ_CP042582_1_5861516_5860770 | -
S-adenosylmethione:2-demthylmenaquinole methyltransferase (menaquinone 8) | S-Adenosyl-L-methionine + 2-Demethylmenaquinol 8 → H+ + S-Adenosyl-homocysteine + Menaquinol 8 | cytosol | 2.1.1.163 | NZ_CP042582_1_5861516_5860770 | -
RXN-9220 | S-Adenosyl-L-methionine + 2-[(2E,6E,10E,14E,18E)-3,7,11,15,19,23-hexamethyltetracosa-2,6,10,14,18,22-hexaen-1-yl]naphthalene-1,4-diol → H+ + S-Adenosyl-homocysteine + Menaquinol6 | cytosol | 2.1.1.163 | NZ_CP042582_1_5861516_5860770 | -